Organism: Mus musculus (translated from human by orthology)
Modification: phosphorylation
Evidence: text mining, prediction, high-throughput screens or automatic expansion of pathway diagrams; not curated as such by hand; the effect may be indirect

Proteins and sites reported downstream:
- Amph: Thr310 [Sparser; PMID 19584925]
- Ank2: Ser1889 [REACH, Sparser; PMID 32016637]
- Aoc3: Ser273 [Sparser; PMID 25827822]
- Apbb1: Ser347 [PhosphoNetworks]
- Aqp2: Ser261 [Sparser; PMID 30941057]
- Atm: Ser1987 [REACH; PMID 19151707]
- Cald1: Ser764 [Sparser; PMID 21791703]
- Camkk1: Ser100 [PhosphoNetworks]; Ser492 [PhosphoNetworks]
- Cbl: Ser481 [PhosphoNetworks]
- Cdk2ap1: Ser25 [PhosphoNetworks]
- Cdkn1a: Ser132 [Sparser; PMID 31910742]
- Cry1: Ser247 [PhosphoNetworks]
- Cttn: Thr145 [REACH; PMID 30570111]; Thr219 [REACH; PMID 30570111]; Thr401 [PhosphoNetworks]; Ser405 [PhosphoNetworks]; Ser418 [PhosphoNetworks]
- Daxx: Ser687 [PhosphoNetworks]
- Dcx: Ser47 [REACH; PMID 20090853, 20688183, 28701917]; Ser47 [REACH; PMID 20090853, 20688183, 28701917]
- Disc1: Ser710 [REACH, Sparser; PMID 25805966, 26944284]
- Dnm1l: Ser572 [REACH, RLIMS-P, Sparser; PMID 26002103, 33498615]; Ser643 [REACH; PMID 33804169]
- Dpysl2: Thr509 [REACH, RLIMS-P, Sparser; PMID 19541473, 20961402, 23044265, 23308041, 25628530, 27609071, 28674493, 32655376]; Thr514 [REACH, RLIMS-P, Sparser; PMID 20961402, 23044265, 25628530, 26555036, 28674493, 32655376]; Ser518 [REACH, Sparser; PMID 20961402, 25628530, 28674493, 32655376]
- Efhd2: Ser76 [REACH; PMID 24917152]
- Eif4a3: Thr163 [PhosphoNetworks]
- Erbb4: Tyr1056 [REACH; PMID 24142862]
- Ets1: Thr38 [PhosphoNetworks]
- Ezh2: Thr261 [REACH, Sparser; PMID 30150556, 33308321]
- Foxo3: Ser43 [REACH, Sparser; PMID 29433734]; Ser293 [REACH, Sparser; PMID 29433734]
- Grin2b: Tyr1472 [Sparser; PMID 29423241]
- Gsk3b: Ser9 [REACH, Sparser; PMID 21457712, 33343298]
- Irf3: Ser123 [PhosphoNetworks]; Ser171 [PhosphoNetworks]
- Jun: Thr131 [RLIMS-P; PMID 11823425]
- Lig1: Ser51 [PhosphoNetworks]; Thr232 [PhosphoNetworks]
- Lmnb1: Ser392 [Sparser; PMID 33030403]
- Mapt: Ser205 [REACH; PMID 24367683]; Ser490 [REACH; PMID 11086171]
- Marcks: Ser26 [REACH, Sparser; PMID 24658276]; Ser27 [REACH, Sparser; PMID 24658276]
- Mef2a: Thr108 [PhosphoNetworks]; Ser233 [PhosphoNetworks]; Ser235 [PhosphoNetworks]; Ser253 [PhosphoNetworks]; Ser255 [PhosphoNetworks]; Thr304 [PhosphoNetworks]; Thr311 [PhosphoNetworks]; Ser347 [PhosphoNetworks]
- Mtor: Ser2448 [REACH; PMID 30612880]
- Ndel1: Ser197 [REACH, Sparser; PMID 26944284]; Ser251 [REACH; PMID 24785679]
- Nfatc4: Ser168 [PhosphoNetworks]; Ser170 [PhosphoNetworks]; Ser213 [PhosphoNetworks]; Ser217 [PhosphoNetworks]; Ser221 [PhosphoNetworks]; Ser676 [PhosphoNetworks]
- Numb: Ser288 [REACH, RLIMS-P; PMID 25403733]
- Ppp1r13l: Ser53 [PhosphoNetworks]; Ser84 [PhosphoNetworks]; Ser110 [PhosphoNetworks]; Ser113 [PhosphoNetworks]; Ser120 [PhosphoNetworks]; Thr123 [PhosphoNetworks]; Ser158 [PhosphoNetworks]; Ser187 [PhosphoNetworks]; Ser279 [PhosphoNetworks]; Ser394 [PhosphoNetworks]; Ser569 [PhosphoNetworks]
- Ppp1r1a: Thr35 [Sparser; PMID 25225483]; Thr75 [REACH; PMID 22777184]
- Ppp1r1b: Thr34 [RLIMS-P, Reactome; PMID 16040813]; Ser97 [Reactome]; Ser130 [REACH, Reactome; PMID 20169176]
- Ppp1r9b: Ser15 [REACH; PMID 15980451]; Ser205 [REACH; PMID 15980451]
- Prkaa2: Thr485 [REACH, Sparser; PMID 34379189]
- Psmc3: Ser12 [PhosphoNetworks]
- Ptk2: Tyr397 [Sparser; PMID 31910742]; Tyr428 [Sparser; PMID 31910742]
- Rb1: Ser601 [REACH, Sparser; PMID 21504794]
- Rhoa: Ser26 [REACH; PMID 28502042]
- Rps6ka2: Thr356 [PhosphoNetworks]; Ser360 [PhosphoNetworks]; Thr570 [PhosphoNetworks]
- Rps6kb1: Thr412 [REACH; PMID 30612880]
- Sirt1: Ser46 [REACH, RLIMS-P, Sparser; PMID 23968571, 25973386, 27744418, 27991597, 28546854]
- Smad4: Thr276 [PhosphoNetworks]
- Sox10: Ser24 [PhosphoNetworks]
- Srf: Ser220 [PhosphoNetworks]
- Srsf10: Ser143 [PhosphoNetworks]
- Th: Ser62 [Sparser; PMID 15471880, 21392500]
- Trip10: Thr302 [PhosphoNetworks]
- Tsc22d4: Ser62 [PhosphoNetworks]; Ser158 [PhosphoNetworks]; Thr223 [PhosphoNetworks]; Ser258 [PhosphoNetworks]; Ser271 [PhosphoNetworks]
- Ube2a: Ser120 [PhosphoNetworks]
- Xrcc1: Ser201 [PhosphoNetworks]; Ser228 [PhosphoNetworks]; Ser268 [PhosphoNetworks]; Ser446 [PhosphoNetworks]; Thr452 [PhosphoNetworks]
- Zhx1: Thr36 [PhosphoNetworks]
- Zyx: Thr180 [PhosphoNetworks]; Ser269 [PhosphoNetworks]; Ser300 [PhosphoNetworks]; Ser336 [PhosphoNetworks]

Upstream protein: Cdk5
Protein name: Cyclin-dependent kinase 5